Protein biosynthesis > organelle machinery > plastidial ribosome > small ribosomal subunit proteome > component psRPS10
Zoysia japonica ssp. nagirizaki, MapMan bin assignment (PLAZA 5.0)

Identifier: 17.7.2.2.10
Parent bin: Protein biosynthesis > organelle machinery > plastidial ribosome > small ribosomal subunit proteome

Genes assigned to this bin (2):
- Zjn_sc00002.1.g11600.1.sm.mkhc
- Zjn_sc00003.1.g09360.1.sm.mkhc
